A KEGG organism pathway
Organism: Actinomyces weissii (Prokaryotes > Bacteria > Actinomycetota > Actinomyces)
Projected from a reference pathway through KEGG orthologs, so not all of it need apply to this organism.

Reactions:
Dolichyl phosphate D-mannose + [Protein]-L-serine <=> Dolichyl phosphate + G13027 (R07620, EC 2.4.1.109). Catalysed by dolichyl-phosphate-mannose-protein mannosyltransferase: JG540_09005.

The pathway described above: Other types of O-glycan biosynthesis - Actinomyces weissii
KEGG pathway awe00514
Class: Metabolism > Glycan biosynthesis and metabolism

O-linked glycosylation is the attachment of monosaccharides to the hydroxyl groups of amino acids, mostly serine and threonine, and is found in eukaryotes, archaea and bacteria. O-glycans exhibit diverse types of modifications where the innermost monosaccharide is N-acetylgalactosamine (map00512), mannose in mammals (map00515), and others (this map) including N-acetylglucosamine, fucose, glucose, galactose, mannose in yeast and arabinose in plants.
